16S rRNA modification in Lentzea guizhouensis DHS C013

Genome GCF_001701025.1 (Actinomycetota); 10 of 16 orthologous groups present.

- RsmA, 16S rRNA A1518 and A1519 N6-dimethyltransferase RsmA/KsgA/DIM1 (COG0030; EC 2.1.1.182): BBK82_RS10490 (WP_065920964.1, 273 aa)
  adenosine(1518)/adenosine(1519) in 16S rRNA + 4 S-adenosyl-L-methionine = N(6)-dimethyladenosine(1518)/N(6)-dimethyladenosine(1519) in 16S rRNA + 4 S-adenosyl-L-homocysteine + 4 H(+)
- RsmB, 16S rRNA C967 or C1407 C5-methylase, RsmB/RsmF family (COG0144; EC 2.1.1.176): BBK82_RS45765 (WP_071812818.1, 478 aa)
  cytidine(967) in 16S rRNA + S-adenosyl-L-methionine = 5-methylcytidine(967) in 16S rRNA + S-adenosyl-L-homocysteine + H(+)
- RsmD, 16S rRNA G966 N2-methylase RsmD (COG0742; EC 2.1.1.171): BBK82_RS21685 (WP_154697422.1, 184 aa)
  guanosine(966) in 16S rRNA + S-adenosyl-L-methionine = N(2)-methylguanosine(966) in 16S rRNA + S-adenosyl-L-homocysteine + H(+)
- RsmE, 16S rRNA U1498 N3-methylase RsmE (COG1385; EC 2.1.1.193): BBK82_RS03955 (WP_065913782.1, 244 aa)
  uridine(1498) in 16S rRNA + S-adenosyl-L-methionine = N(3)-methyluridine(1498) in 16S rRNA + S-adenosyl-L-homocysteine + H(+)
- RsmG, 16S rRNA G527 N7-methylase RsmG (COG0357; EC 2.1.1.170): BBK82_RS14545 (WP_065915497.1, 215 aa)
  guanosine(527) in 16S rRNA + S-adenosyl-L-methionine = N(7)-methylguanosine(527) in 16S rRNA + S-adenosyl-L-homocysteine
- RmsH, 16S rRNA C1402 N4-methylase RsmH (COG0275; EC 2.1.1.199): BBK82_RS22925 (WP_065916837.1, 317 aa)
  cytidine(1402) in 16S rRNA + S-adenosyl-L-methionine = N(4)-methylcytidine(1402) in 16S rRNA + S-adenosyl-L-homocysteine + H(+)
- RsmI, 16S rRNA C1402 (ribose-2'-O) methylase RsmI (COG0313; EC 2.1.1.198): BBK82_RS10525 (WP_065920965.1, 281 aa)
  cytidine(1402) in 16S rRNA + S-adenosyl-L-methionine = 2'-O-methylcytidine(1402) in 16S rRNA + S-adenosyl-L-homocysteine + H(+)
- RimM, 16S rRNA maturation factor RimM (COG0806): BBK82_RS22005 (WP_065916690.1, 171 aa)
- RsuA, 16S rRNA U516 or 23S rRNA U2605 pseudouridylate synthase RsuA (COG1187; EC 5.4.99.19): BBK82_RS24815 (WP_065917150.1, 244 aa)
  uridine(516) in 16S rRNA = pseudouridine(516) in 16S rRNA
- YbeY, 16S rRNA maturation RNase YbeY (COG0319): BBK82_RS03920 (WP_065913776.1, 186 aa)
Not found in this genome: RsmC (COG2813), IMP4 (COG2136), Nop10 (COG2260), Tsr3 (COG2042), GAR1 (COG3277), RlmE (COG0293)
